Gluconeogenesis in Paenibacillus lautus

Class: Carbohydrate biosynthesis. Proteins placed by automatic annotation (unreviewed entries).

Member: glucose-6-phosphate isomerase (EC 5.3.1.9). Genes: pgi (D5F53_03955, A0A385TGB1)
  alpha-D-glucose 6-phosphate = beta-D-fructose 6-phosphate [RHEA:11816]
Member: triose-phosphate isomerase (EC 5.3.1.1). Genes: tpiA (D5F53_28570, A0A2A5LAX1)
  D-glyceraldehyde 3-phosphate = dihydroxyacetone phosphate [RHEA:18585]
Member: L-serine ammonia-lyase (EC 4.3.1.17). Genes: sdaAB (D5F53_26980, A0A385TTF3)
  L-serine = pyruvate + NH4(+) [RHEA:19169]
